Target: A6JTW9
Organism: Rattus norvegicus (translated from human by orthology)
Identifier: A6JTW9

Regulation collected from pathway and interaction resources:
Binding partners, no direction known: A6HNL6 [HINT, HuRI, IntAct; PMID 33961781, 32296183]; A6ILW1 [HINT, IntAct; PMID 33961781, 32296183]; Eda [HuRI, IntAct; PMID 25416956, 32296183]; Kcna3 [HINT, HuRI, IntAct; PMID 26871637, 32296183]